Dimethylallyl diphosphate biosynthesis in Coccidioides immitis RS

Class: Isoprenoid biosynthesis. Proteins placed by automatic annotation (unreviewed entries).

Sub-pathway: dimethylallyl diphosphate from isopentenyl diphosphate
Step 1 of 1: isopentenyl-diphosphate Delta-isomerase (EC 5.3.3.2). Genes: CIMG_00236 (J3KGK5)
  isopentenyl diphosphate = dimethylallyl diphosphate [RHEA:23284]
